DNA replication in Oleiharenicola lentus

Class: Genetic information processing. Proteins placed by automatic annotation (unreviewed entries).

Member: ribonucleoside-diphosphate reductase (EC 1.17.4.1). Genes: ESB00_05545 (A0A4Q1C947), ESB00_05540 (A0A4Q1C966)
  a 2'-deoxyribonucleoside 5'-diphosphate + [thioredoxin]-disulfide + H2O = a ribonucleoside 5'-diphosphate + [thioredoxin]-dithiol [RHEA:23252]
